MapMan bin: RNA processing > RNA 3'-end polyadenylation
Species: Chondrus crispus
Database: MapMan bin assignment (Mercator4 X4, Ensembl Plants 39)
Identifier: 16.2
Parent bin: RNA processing
Child terms with annotated genes: RNA processing > RNA 3'-end polyadenylation > poly(A) RNA polymerase (1); RNA processing > RNA 3'-end polyadenylation > Cleavage and Polyadenylation Specificity Factor (CPSF) complex (5); RNA processing > RNA 3'-end polyadenylation > Cleavage Stimulatory Factor (CstF) complex (1); RNA processing > RNA 3'-end polyadenylation > Cleavage Factor I (CF-Im) complex (1); RNA processing > RNA 3'-end polyadenylation > Cleavage Factor II (CF-IIm) complex (1)

RNA processing > RNA 3'-end polyadenylation > poly(A) RNA polymerase (1):
CHC_T00010036001

RNA processing > RNA 3'-end polyadenylation > Cleavage and Polyadenylation Specificity Factor (CPSF) complex (5):
- CHC_T00001279001 (hypothetical protein)
- CHC_T00004176001 (hypothetical protein)
- CHC_T00004189001 (hypothetical protein)
- CHC_T00010011001 (Cleavage and polyadenylation specificity factor, 73kDa )
- CHC_T00010199001 (Cleavage and polyadenylation specificity factor, 100kDa )

RNA processing > RNA 3'-end polyadenylation > Cleavage Stimulatory Factor (CstF) complex (1):
- CHC_T00010028001 (Putative cleavage stimulation factor 77)

RNA processing > RNA 3'-end polyadenylation > Cleavage Factor I (CF-Im) complex (1):
- CHC_T00010149001 (Cleavage and polyadenylation specificity factor subunit 5)

RNA processing > RNA 3'-end polyadenylation > Cleavage Factor II (CF-IIm) complex (1):
- CHC_T00010077001 (pre-mRNA cleavage complex II protein Clp1, putative)
